Organism: Atopostipes suicloacalis DSM 15692. Proteins placed by automatic annotation (unreviewed entries).

Sub-pathway: UDP from UMP (UMPK route)
Step 1 of 1: UMP kinase (EC 2.7.4.22). Genes: pyrH (SAMN02745249_00424, A0A1M4TFX9)
  UMP + ATP = UDP + ADP [RHEA:24400]

Sub-pathway: CTP from UDP
Step 2 of 2: CTP synthase (glutamine hydrolyzing) (EC 6.3.4.2). Genes: pyrG (SAMN02745249_01477, A0A1M4XMS7)
  UTP + L-glutamine + ATP + H2O = CTP + L-glutamate + ADP + phosphate + 2 H(+) [RHEA:26426]
  L-glutamine + H2O = L-glutamate + NH4(+) [RHEA:15889]
  UTP + NH4(+) + ATP = CTP + ADP + phosphate + 2 H(+) [RHEA:16597]

Pathway: CTP biosynthesis via de novo pathway (pyrimidine metabolism) in Atopostipes suicloacalis DSM 15692.
